7-cyano-7-deazaguanine biosynthesis in Paenibacillus lycopersici

Class: Purine metabolism. Proteins placed by automatic annotation (unreviewed entries).

Member: 6-carboxytetrahydropterin synthase (EC 4.1.2.50). Genes: queD (GXP70_19685, A0A6C0G0T9)
  7,8-dihydroneopterin 3'-triphosphate + H2O = 6-carboxy-5,6,7,8-tetrahydropterin + triphosphate + acetaldehyde + 2 H(+) [RHEA:27966]
Member: 7-carboxy-7-deazaguanine synthase (EC 4.3.99.3). Genes: queE (GXP70_19680, A0A6C0G2R6)
  6-carboxy-5,6,7,8-tetrahydropterin + H(+) = 7-carboxy-7-carbaguanine + NH4(+) [RHEA:27974]
Member: 7-cyano-7-deazaguanine synthase (EC 6.3.4.20). Genes: queC (GXP70_19675, A0A6C0G4Z3)
  7-carboxy-7-carbaguanine + NH4(+) + 2 ATP = 7-cyano-7-carbaguanine + 2 AMP + 2 diphosphate + 2 H(+) [RHEA:27982]
